Menaquinone biosynthesis in Syntrophothermus lipocalidus DSM 12680

Class: Quinol/quinone metabolism. Proteins placed by automatic annotation (unreviewed entries).

Member: aminodeoxyfutalosine synthase (EC 2.5.1.120). Genes: mqnE (Slip_1167, D7CMK5)
  3-[(1-carboxyvinyl)-oxy]benzoate + S-adenosyl-L-methionine + H2O = 6-amino-6-deoxyfutalosine + hydrogencarbonate + L-methionine + H(+) [RHEA:33075]
Member: cyclic dehypoxanthinyl futalosine synthase (EC 1.21.98.1). Genes: mqnC (Slip_1165, D7CMK3)
  dehypoxanthine futalosine + S-adenosyl-L-methionine = cyclic dehypoxanthinylfutalosinate + 5'-deoxyadenosine + L-methionine + H(+) [RHEA:33083]
Member: chorismate dehydratase (EC 4.2.1.151). Genes: mqnA (Slip_1166, D7CMK4)
  chorismate = 3-[(1-carboxyvinyl)-oxy]benzoate + H2O [RHEA:40051]
